# Carbohydrate metabolism > starch metabolism > biosynthesis > ADP-glucose pyrophosphorylase

Organism: Malus domestica
Source: MapMan bin assignment (PLAZA 5.0)

Genes assigned to this bin (11):
MD02G1000500, MD05G1063400, MD08G1027900, MD09G1133900, MD10G1072000, MD13G1186100, MD15G1023900, MD15G1142300, MD16G1186900, MD17G1122400, MD17G1122900

Identifier: 3.2.2.3
Parent bin: Carbohydrate metabolism > starch metabolism > biosynthesis
